Arginine biosynthesis - Pleionea litopenaei
KEGG pathway plei00220
Organism: Pleionea litopenaei (Prokaryotes > Bacteria > other Gammaproteobacteria > Pleionea)
The steps and any description are KEGG's general ones. This genome's genes are matched to them by orthology.
Class: Metabolism > Amino acid metabolism

Ornithine biosynthesis, glutamate => ornithine (module M00028, complete in this genome)
1) L-Glutamate => N-Acetyl-L-glutamate. Acetyl-CoA + L-Glutamate <=> CoA + N-Acetyl-L-glutamate (R00259, EC 2.3.1.1). Catalysed by argininosuccinate lyase / amino-acid N-acetyltransferase: argH (Q9312_14765).
2) N-Acetyl-L-glutamate => N-Acetyl-L-glutamate 5-phosphate. ATP + N-Acetyl-L-glutamate <=> ADP + N-Acetyl-L-glutamate 5-phosphate (R02649, EC 2.7.2.8). Catalysed by acetylglutamate kinase: argB (Q9312_06015), argB (Q9312_14750).
3) N-Acetyl-L-glutamate 5-phosphate => N-Acetyl-L-glutamate 5-semialdehyde. N-Acetyl-L-glutamate 5-semialdehyde + Orthophosphate + NADP+ <=> N-Acetyl-L-glutamate 5-phosphate + NADPH + H+ (R03443, EC 1.2.1.38). Catalysed by N-acetyl-gamma-glutamyl-phosphate reductase: argC (Q9312_06020), argC (Q9312_14745).
4) N-Acetyl-L-glutamate 5-semialdehyde => N-Acetylornithine. N-Acetylornithine + 2-Oxoglutarate <=> N-Acetyl-L-glutamate 5-semialdehyde + L-Glutamate (R02283, EC 2.6.1.11). Catalysed by acetylornithine/N-succinyldiaminopimelate aminotransferase: Q9312_05985.
5) N-Acetylornithine => L-Ornithine. N-Acetylornithine + H2O <=> Acetate + L-Ornithine (R00669, EC 3.5.1.16). Catalysed by acetylornithine deacetylase: argE (Q9312_14735).

Arginine biosynthesis, ornithine => arginine (module M00844, complete in this genome)
1) Carbamoyl phosphate + L-Ornithine => L-Citrulline. Carbamoyl phosphate + L-Ornithine <=> Orthophosphate + L-Citrulline (R01398, EC 2.1.3.3). Catalysed by ornithine carbamoyltransferase: Q9312_14755.
2) L-Citrulline + L-Aspartate => N-(L-Arginino)succinate. ATP + L-Citrulline + L-Aspartate <=> AMP + Diphosphate + N-(L-Arginino)succinate (R01954, EC 6.3.4.5). Catalysed by argininosuccinate synthase: Q9312_14760.
3) N-(L-Arginino)succinate => L-Arginine + Fumarate. N-(L-Arginino)succinate <=> Fumarate + L-Arginine (R01086, EC 4.3.2.1). Catalysed by argininosuccinate lyase / amino-acid N-acetyltransferase: argH.

Ornithine-ammonia cycle (module M00978, partly present)
1) Ammonia => L-Glutamine. ATP + L-Glutamate + Ammonia <=> ADP + Orthophosphate + L-Glutamine (R00253, EC 6.3.1.2). Catalysed by glutamine synthetase: glnA (Q9312_13605).
2) L-Glutamine => Carbamoyl phosphate. 2 ATP + L-Glutamine + HCO3- + H2O <=> 2 ADP + Orthophosphate + L-Glutamate + Carbamoyl phosphate (R00575, EC 6.3.5.5). Catalysed by carbamoyl-phosphate synthase large subunit: carB (Q9312_14095); carbamoyl-phosphate synthase small subunit: carA (Q9312_14090).
3) Carbamoyl phosphate => L-Citrulline. Reaction R01398 (Q9312_14755), as in step 1 of module M00844.
4) L-Citrulline => N-(L-Arginino)succinate. Reaction R01954 (Q9312_14760), as in step 2 of module M00844.
5) N-(L-Arginino)succinate => L-Arginine. Reaction R01086 (argH), as in step 3 of module M00844.
6) L-Arginine => CO2 + Ammonia. Reaction R13308. No gene is listed for this step.

Further reactions
N-Acetyl-L-citrulline => L-Citrulline. N-Acetyl-L-citrulline + H2O <=> Acetate + L-Citrulline (R09107, EC 3.5.1.16). Catalysed by acetylornithine deacetylase: argE.
L-Glutamate <=> Ammonia. L-Glutamate + NAD+ + H2O <=> 2-Oxoglutarate + Ammonia + NADH + H+ (R00243, EC 1.4.1.2). Catalysed by glutamate dehydrogenase: Q9312_00670.
L-Glutamate <=> Ammonia. L-Glutamate + NADP+ + H2O <=> 2-Oxoglutarate + Ammonia + NADPH + H+ (R00248, EC 1.4.1.4). Catalysed by glutamate dehydrogenase (NADP+): gdhA (Q9312_16080).
L-Glutamine => Ammonia. L-Glutamine + H2O <=> L-Glutamate + Ammonia (R00256, EC 3.5.1.2, 6.3.5.5). Catalysed by glutaminase: glsB (Q9312_15760); carbamoyl-phosphate synthase large subunit: carB; carbamoyl-phosphate synthase small subunit: carA.
2-Oxoglutarate => L-Glutamate. L-Aspartate + 2-Oxoglutarate <=> Oxaloacetate + L-Glutamate (R00355, EC 2.6.1.1). Catalysed by aspartate aminotransferase: Q9312_06850; aspartate aminotransferase: Q9312_18635.

Compounds on the reference map, across all species
CO2; Ammonia; L-Glutamate; 2-Oxoglutarate; L-Aspartate; L-Arginine; L-Glutamine; L-Ornithine; Urea; Fumarate; Carbamoyl phosphate; HCO3-; L-Citrulline; N-Acetylornithine; N-Acetyl-L-glutamate; Urea-1-carboxylate; N-Acetyl-L-glutamate 5-semialdehyde; N-(L-Arginino)succinate; N-Acetyl-L-glutamate 5-phosphate; N-Acetyl-L-citrulline; LysW-L-glutamate; LysW-L-glutamyl 5-phosphate; LysW-L-glutamate 5-semialdehyde; LysW-L-ornithine

Modules complete in this genome
Ornithine biosynthesis, glutamate => ornithine (M00028)
Arginine biosynthesis, ornithine => arginine (M00844)

Related pathways
Citrate cycle (TCA cycle); Pyrimidine metabolism; Alanine, aspartate and glutamate metabolism; Arginine and proline metabolism; D-Amino acid metabolism; Nitrogen metabolism
